Glycerol degradation via glycerol kinase pathway in Paenibacillus endophyticus

Class: Polyol metabolism. Proteins placed by automatic annotation (unreviewed entries).

Sub-pathway: sn-glycerol 3-phosphate from glycerol
Step 1 of 1: glycerol kinase (EC 2.7.1.30). Genes: glpK (FHS16_005616, A0A7W5CD37)
  glycerol + ATP = sn-glycerol 3-phosphate + ADP + H(+) [RHEA:21644]

Sub-pathway: glycerone phosphate from sn-glycerol 3-phosphate (anaerobic route)
Step 1 of 1: glycerol-3-phosphate dehydrogenase (EC 1.1.5.3). Genes: FHS16_005615 (A0A7W5CD33)
  a quinone + sn-glycerol 3-phosphate = dihydroxyacetone phosphate + a quinol [RHEA:18977]
